Organism: Coffea canephora
Source: MapMan bin assignment (PLAZA 5.0)

Genes assigned to this bin (1):
- Cc02_g26940

MapMan bin: Cellular respiration > tricarboxylic acid cycle > citrate synthase
Identifier: 2.3.1
Parent bin: Cellular respiration > tricarboxylic acid cycle
